EMBL GEMs Aquaspirillum serpens DSM 68: Aromatic Compounds Degradation, Toluene Pathway
Organism: Aquaspirillum serpens DSM 68
4 reactions and 3 genes.
The model file names no subsystems; reactions are grouped by the subsystem or pathway that their identifiers have in BiGG, VMH, KEGG or MetaCyc, so a group may be only a fragment of its pathway.

1. Catechol 2 3 dioxygenase, EC 1.13.11.2
   O2 + Catechol -> 2-Hydroxymuconate semialdehyde  (cytosol)
   Genes: WP_022653264.1

2. 2 Hydroxymuconate semialdehyde, EC 1.2.1.85
   H2O + NAD+ + 2-Hydroxymuconate semialdehyde -> 3 H+ + NADH + 2-Hydroxymuconate  (cytosol)
   Genes: WP_022653262.1

3. 4 oxalocrotonate tautomerase, EC 5.3.2.6
   2-Hydroxymuconate <-> 4-oxalocrotonate  (cytosol)
   Genes: WP_022653256.1

4. 4 oxalocrotonate decarboxylase
   H+ + 4-oxalocrotonate -> CO2 + 2-Oxopent-4-enoate  (cytosol)